Organism: Notodromas monacha. Proteins placed by automatic annotation (unreviewed entries).

Sub-pathway: D-ribose 5-phosphate from D-ribulose 5-phosphate (non-oxidative stage)
Step 1 of 1: ribose-5-phosphate isomerase (EC 5.3.1.6). Genes: NMOB1V02_LOCUS1975 (A0A7R9G9J4)
  aldehydo-D-ribose 5-phosphate = D-ribulose 5-phosphate [RHEA:14657]

Sub-pathway: D-glyceraldehyde 3-phosphate and beta-D-fructose 6-phosphate from D-ribose 5-phosphate and D-xylulose 5-phosphate (non-oxidative stage)
Step 2 of 3: transaldolase (EC 2.2.1.2). Genes: NMOB1V02_LOCUS9519 (A0A7R9GHZ3)
  D-sedoheptulose 7-phosphate + D-glyceraldehyde 3-phosphate = D-erythrose 4-phosphate + beta-D-fructose 6-phosphate [RHEA:17053]

Sub-pathway: D-ribulose 5-phosphate from D-glucose 6-phosphate (oxidative stage)
Step 1 of 3: glucose-6-phosphate dehydrogenase (NADP(+)) (EC 1.1.1.49); glucose-6-phosphate dehydrogenase [NAD(P)(+)] (EC 1.1.1.363). Genes: NMOB1V02_LOCUS1398 (A0A7R9GA62)
  D-glucose 6-phosphate + NADP(+) = 6-phospho-D-glucono-1,5-lactone + NADPH + H(+) [RHEA:15841]
Step 3 of 3: phosphogluconate dehydrogenase (NADP(+)-dependent, decarboxylating) (EC 1.1.1.44). Genes: NMOB1V02_LOCUS4417 (A0A7R9GBR9), NMOB1V02_LOCUS10679 (A0A7R9GHS5)
  6-phospho-D-gluconate + NADP(+) = D-ribulose 5-phosphate + CO2 + NADPH [RHEA:10116]

Not placed at a step:
Other members. Genes: NMOB1V02_LOCUS12699 (A0A7R9C3R2)

Pathway: pentose phosphate pathway (carbohydrate degradation) in Notodromas monacha.
